Toll and Imd signaling pathway - Daktulosphaira vitifoliae (grape phylloxera)
KEGG pathway dvt04624
Organism: Daktulosphaira vitifoliae (grape phylloxera) (Eukaryotes > Animals > Insects > other Insecta)
The steps and any description are KEGG's general ones. This genome's genes are matched to them by orthology.
Class: Organismal Systems > Immune system

## Interactions and regulation (reference wiring, genes placed by orthology)
Key: -> activation, -| inhibition, => induced expression, =| repressed expression, --- binding, -+- dissociation, ..> indirect effect, -/- lost interaction, ... state change.
126901109 [SPZ]/126905705 [SPZ] -> Tollo group (Tollo, Toll-6, 126900805 [TL], 126903336 [TL], 126903360 [TL])
Tollo group -> Myd88
126908492 [IRAK4] --- Myd88; 126893742 [IRAK1]
126893742 [IRAK1] -> 126904219 [NFKBIA] (phosphorylation)
126904219 [NFKBIA] --- 126901408 [REL]
slmb -> 126904219 [NFKBIA] (ubiquitination)
Duox -> Hydrogen peroxide
lic -> 126893572 [P38] (phosphorylation)
eff --- Uev1A; 126896766 [BIRC2_3]
Uev1A --- ben
126896766 [BIRC2_3] --- ben
126896009 [MAP3K7] -> 126900648 [MAP2K7] (phosphorylation)
126900648 [MAP2K7] -> bsk (phosphorylation)

## Genes
126897233: modular serine protease-like isoform X1 [K20674; EC 3.4.21.-]
126898748: modular serine protease-like [K20674; EC 3.4.21.-]
126907622: modular serine protease-like [K20674; EC 3.4.21.-]
126901109: uncharacterized protein LOC126901109 [K20694]
126905705: uncharacterized protein LOC126905705 isoform X1 [K20694]
126900805: protein toll-like [K18809]
126903336: toll-like receptor 6 [K18809]
126903360: toll-like receptor 7 [K18809]
Tollo (126907735): toll-like receptor Tollo [K18809]
Toll-6 (126908413): toll-like receptor 6 [K18809]
Myd88 (126906915): myeloid differentiation primary response protein MyD88 isoform X1 [K04729]
126908492: interleukin-1 receptor-associated kinase 4-like [K04733; EC 2.7.11.1]
126893742: serine/threonine-protein kinase pelle-like isoform X1 [K04730; EC 2.7.11.1]
126904219: NF-kappa-B inhibitor alpha-like isoform X1 [K04734]
126901408: embryonic polarity protein dorsal-like isoform X1 [K09254]
slmb (126907625): beta-TrCP isoform X1 [K03362]
eff (126900528): ubiquitin-conjugating enzyme E2-17 kDa [K06689; EC 2.3.2.23]
126896766: putative inhibitor of apoptosis isoform X1 [K16060]
Uev1A (126900734): ubiquitin-conjugating enzyme E2 variant 2 [K10704]
ben (126895855): ubiquitin-conjugating enzyme E2 N [K10580; EC 2.3.2.23]
126896009: mitogen-activated protein kinase kinase kinase 7-like isoform X1 [K04427; EC 2.7.11.25]
lic (126907754): dual specificity mitogen-activated protein kinase kinase 6 [K04432; EC 2.7.12.2]
126893572: mitogen-activated protein kinase p38b-like isoform X1 [K04441; EC 2.7.11.24]
Duox (126908066): dual oxidase [K13411; EC 1.6.3.1, 1.11.1.-]
126900648: dual specificity mitogen-activated protein kinase kinase 7-like [K04431; EC 2.7.12.2]
bsk (126900827): stress-activated protein kinase JNK isoform X1 [K04440; EC 2.7.11.24]
Jra (126904292): transcription factor Jun [K04448]
126896900: ankyrin-3-like isoform X1 [K09255]
casp (126903762): FAS-associated factor 1 [K20703]
